Sik2
Organism: Rattus norvegicus (translated from human by orthology)
Modification: phosphorylation

Substrates and sites (the sources may list a subunit or partner of the modifying enzyme):
1. Cdk5r1: Ser91 [PhosphoSite, RLIMS-P, SIGNOR, phosphoELM; PMID 24561619]
2. Crtc1: Ser151 [SIGNOR, dbPTM; PMID 16817901, 17525332, 18669648]
3. Crtc2: Ser171 [HPRD, KEA, NCI-PID, PhosphoSite, REACH, SIGNOR, Sparser; PMID 15454081, 18669648, 16308421, 20577053, 25484640]
4. Hdac5: Ser83 [PhosphoSite]
5. Irs1: Ser789 [HPRD, KEA, PhosphoSite, REACH, RLIMS-P, SIGNOR, Sparser, dbPTM, phosphoELM; PMID 12624099, 12006586, 15134808, 22207502, 22869320, 22970990, 24841198]
6. Sik2: Ser343 [PhosphoSite, SIGNOR; PMID 27478041]